Phosphotransferase system (PTS) - Pectobacterium araliae
KEGG pathway parl02060
Organism: Pectobacterium araliae (Prokaryotes > Bacteria > Enterobacteria > Pectobacterium)
Projected from a reference pathway through KEGG orthologs, so not all of it need apply to this organism.
Only part of this genome's gene assignments is listed here.
Class: Environmental Information Processing > Membrane transport

Interactions and regulation (reference wiring, genes placed by orthology):
* Key: -> activation, -| inhibition, => induced expression, =| repressed expression, --- binding, -+- dissociation, ..> indirect effect, -/- lost interaction, ... state change.
* ptsI -> ptsH (phosphorylation)
* ptsH -> the complex of crr + ptsG; crr; the complex of ascF + crr; the complex of treB + crr; PEC302110_32290 [celA]; the complex of manY + manX; PEC302110_33060 [ulaA] (phosphorylation)
* The complex of crr + ptsG is linked to D-Glucose 6-phosphate (relation type not given)
* The complex of manY + manX is linked to D-Mannose 6-phosphate (relation type not given)
* crr is linked to Maltose 6'-phosphate/D-Glucose 6-phosphate (relation type not given)
* The complex of ascF + crr is linked to Arbutin 6-phosphate/Salicin 6-phosphate/6-Phospho-beta-D-glucosyl-(1,4)-D-glucose (relation type not given)
* crr is linked to N-Acetylmuramic acid 6-phosphate (relation type not given)
* The complex of treB + crr is linked to alpha,alpha'-Trehalose 6-phosphate (relation type not given)
* PEC302110_33060 [ulaA] is linked to L-Ascorbate 6-phosphate (relation type not given)
* PEC302110_32290 [celA] is linked to N,N'-Diacetylchitobiose 6'-phosphate/6-Phospho-beta-D-glucosyl-(1,4)-D-glucose (relation type not given)
* D-Glucose is linked to the complex of crr + ptsG (relation type not given)
* D-Mannose is linked to the complex of manY + manX (relation type not given)
* fruK is linked to beta-D-Fructose 1,6-bisphosphate (relation type not given)
* Maltose/D-Glucose is linked to crr (relation type not given)
* ptsP -> npr (phosphorylation)
* npr -> ptsN (phosphorylation)
* Arbutin/Salicin/Cellobiose is linked to the complex of ascF + crr (relation type not given)
* Nitrogen is linked to ptsN (relation type not given)
* alpha,alpha-Trehalose is linked to the complex of treB + crr (relation type not given)
* N-Acetylmuramate is linked to crr (relation type not given)
* Ascorbate is linked to PEC302110_33060 [ulaA] (relation type not given)
* Cellobiose/Chitobiose is linked to PEC302110_32290 [celA] (relation type not given)

Genes:
* fruK (PEC302110_16440): 1-phosphofructokinase [K00882; EC 2.7.1.56]
* ascF (PEC302110_21060): beta-glucoside (arbutin/salicin/cellobiose) PTS system EIICB component [K02753; EC 2.7.1.-]
* PEC302110_32290: lactose/cellobiose PTS transporter subunit IIB [K02760; EC 2.7.1.196, 2.7.1.205]
* crr (PEC302110_07830): sugar PTS system EIIA component [K02777; EC 2.7.1.-]
* ptsG (PEC302110_23990): glucose PTS system EIICB or EIICBA component [K02779; EC 2.7.1.199]
* ptsH (PEC302110_07850): phosphocarrier protein HPr [K02784]
* manX (PEC302110_19210): mannose PTS system EIIAB component [K02794; EC 2.7.1.191]
* manY (PEC302110_19200): mannose PTS system EIIC component [K02795]
* ptsN (PEC302110_36960): nitrogen PTS system EIIA component [K02806; EC 2.7.1.-]
* treB (PEC302110_26000): trehalose PTS system EIIBC or EIIBCA component [K02819; EC 2.7.1.201]
* PEC302110_33060: PTS ascorbate transporter subunit IIC [K03475]
* ptsI (PEC302110_07840): phosphoenolpyruvate-protein phosphotransferase (PTS system enzyme I) [K08483; EC 2.7.3.9]
* ptsP (PEC302110_08790): phosphotransferase system, enzyme I, PtsP [K08484; EC 2.7.3.9]
* npr (PEC302110_36980): phosphocarrier protein NPr [K08485]
